Fructose and mannose metabolism - Haloplanus rubicundus CBA1112
KEGG pathway haq00051
Organism: Haloplanus rubicundus CBA1112 (Prokaryotes > Archaea > Methanobacteriota > Haloplanus)
Derived from the reference map by orthology, which does not show that the pathway is active here.
Class: Metabolism > Carbohydrate metabolism

## GDP-Man biosynthesis, Man => GDP-Man (module M01015, partly present)
(1) D-Mannose => D-Mannose 6-phosphate. Reaction R01326. No gene is listed for this step.
(2) D-Mannose 6-phosphate <=> D-Mannose 1-phosphate (R01818, EC 5.4.2.8). Catalysed by phosphomannomutase / phosphoglucomutase: glmM (DU484_01975).
(3) D-Mannose 1-phosphate => GDP-mannose. GTP + D-Mannose 1-phosphate <=> Diphosphate + GDP-mannose (R00885, EC 2.7.7.13). Catalysed by mannose-1-phosphate guanylyltransferase: DU484_06555.

## Further reactions
  D-Fructose 1,6-bisphosphate => D-Fructose 6-phosphate. D-Fructose 1,6-bisphosphate + H2O <=> D-Fructose 6-phosphate + Orthophosphate (R00762, EC 3.1.3.11). Catalysed by fructose-1,6-bisphosphatase I: DU484_12825.
  D-Fructose 1,6-bisphosphate <=> D-Glyceraldehyde 3-phosphate. D-Fructose 1,6-bisphosphate <=> Glycerone phosphate + D-Glyceraldehyde 3-phosphate (R01068, EC 4.1.2.13). Catalysed by fructose-bisphosphate aldolase, class I: DU484_12830; fructose-bisphosphate aldolase / 2-amino-3,7-dideoxy-D-threo-hept-6-ulosonate synthase: DU484_08625.
  D-Glyceraldehyde 3-phosphate <=> Glycerone phosphate (R01015, EC 5.3.1.1). Catalysed by triosephosphate isomerase (TIM): tpiA (DU484_09055).
  D-Fructose => D-Fructose 1-phosphate. ATP + D-Fructose <=> ADP + D-Fructose 1-phosphate (R00866, EC 2.7.1.3). Catalysed by ketohexokinase: DU484_14440.
  D-Fructose 1-phosphate <=> Glycerone phosphate + D-Glyceraldehyde (R02568, EC 4.1.2.13). Catalysed by fructose-bisphosphate aldolase, class I: DU484_12830; fructose-bisphosphate aldolase / 2-amino-3,7-dideoxy-D-threo-hept-6-ulosonate synthase: DU484_08625.
  L-Rhamnonate => 2-Dehydro-3-deoxy-L-rhamnonate. L-Rhamnonate <=> 2-Dehydro-3-deoxy-L-rhamnonate + H2O (R03774, EC 4.2.1.90). Catalysed by L-rhamnonate dehydratase: DU484_06625.
